Organism: Opisthorchis viverrini. Proteins placed by automatic annotation (unreviewed entries).

Other members. Genes: T265_00228 (A0A075A2U9)

Pathway: glycerolipid metabolism (lipid metabolism) in Opisthorchis viverrini.
